Pathway: Homologous recombination - Roseburia sp. 499
KEGG pathway roq03440
Organism: Roseburia sp. 499 (Prokaryotes > Bacteria > Clostridia > Roseburia)
Genes are placed on KEGG's reference pathway by orthology. The organism may not use every step.
Only part of this genome's gene assignments is listed here.
Class: Genetic Information Processing > Replication and repair

Homologous recombination (HR) is essential for the accurate repair of DNA double-strand breaks (DSBs), potentially lethal lesions. HR takes place in the late S-G2 phase of the cell cycle and involves the generation of a single-stranded region of DNA, followed by strand invasion, formation of a Holliday junction, DNA synthesis using the intact strand as a template, branch migration and resolution. It is investigated that RecA/Rad51 family proteins play a central role. The breast cancer susceptibility protein Brca2 and the RecQ helicase BLM (Bloom syndrome mutated) are tumor suppressors that maintain genome integrity, at least in part, through HR.

## Genes
recA (BIV20_08675): recombination protein RecA [K03553]
